A KEGG organism pathway
Organism: Anopheles coluzzii (Eukaryotes > Animals > Insects > Diptera)
Genes are placed on KEGG's reference pathway by orthology. The organism may not use every step.

## Reactions
  Phenylpyruvate <=> L-Phenylalanine. L-Phenylalanine + 2-Oxoglutarate <=> Phenylpyruvate + L-Glutamate (R00694, EC 2.6.1.1, 2.6.1.5). Catalysed by tyrosine aminotransferase: Tat (120958454); aspartate aminotransferase, cytoplasmic: Got1 (120951575); aspartate aminotransferase, mitochondrial: Got2 (120957043).
  Phenylpyruvate => 2-Hydroxyphenylacetate. Phenylpyruvate + Oxygen <=> 2-Hydroxyphenylacetate + CO2 (R01372, EC 1.13.11.27). Catalysed by 4-hydroxyphenylpyruvate dioxygenase: 120947351.
  Phenylacetaldehyde <=> Phenylacetic acid. Phenylacetaldehyde + NAD+ + H2O <=> Phenylacetic acid + NADH + H+ (R02536, EC 1.2.1.5). Catalysed by aldehyde dehydrogenase (NAD(P)+): Aldh-III (120950851).
  Phenylacetaldehyde <=> Phenylacetic acid. Phenylacetaldehyde + NADP+ + H2O <=> Phenylacetic acid + NADPH + H+ (R02537, EC 1.2.1.5). Catalysed by aldehyde dehydrogenase (NAD(P)+): Aldh-III.
  L-Phenylalanine => Phenethylamine. L-Phenylalanine <=> Phenethylamine + CO2 (R00699, EC 4.1.1.28). Catalysed by aromatic-L-amino-acid/L-tryptophan decarboxylase: 120957195.
  Phenethylamine <=> Phenylacetaldehyde. Phenethylamine + Oxygen + H2O <=> Phenylacetaldehyde + Ammonia + Hydrogen peroxide (R02613, EC 1.4.3.4). Catalysed by monoamine oxidase: shps (120958545).
  L-Phenylalanine => L-Tyrosine. Tetrahydrobiopterin + L-Phenylalanine + Oxygen <=> Dihydrobiopterin + L-Tyrosine + H2O (R01795, EC 1.14.16.1). Catalysed by phenylalanine-4-hydroxylase: 120949426.

## Compounds on the reference map, across all species
Pyruvate; Acetyl-CoA; Succinate; L-Phenylalanine; L-Tyrosine; Acetaldehyde; Succinyl-CoA; Fumarate; Phenylpyruvate; trans-Cinnamate; Benzoyl-CoA; Phenylacetyl-CoA; 2-Hydroxy-2,4-pentadienoate; Phenylacetaldehyde; 4-Hydroxyphenylacetate; 3-(2-Hydroxyphenyl)propanoate; trans-2-Hydroxycinnamate; alpha-Oxo-benzeneacetic acid; 3-Oxoadipyl-CoA; D-Phenylalanine; 2-Phenylacetamide; 2-Hydroxy-3-phenylpropenoate; N-Acetyl-L-phenylalanine; 4-Hydroxy-2-oxopentanoate; 3-(2,3-Dihydroxyphenyl)propanoate; Phenylacetylglutamine; 2-Hydroxy-6-oxonona-2,4-diene-1,9-dioate; Phenethylamine; 3-Hydroxyphenylacetate; Phenylacetylglycine; Phenyllactate; Phenylpropanoate; 2-Hydroxyphenylacetate; Phenylethyl alcohol; 2,6-Dihydroxyphenylacetate; Phenylacetic acid; 3-(3-Hydroxyphenyl)propanoic acid; cis-3-(Carboxy-ethyl)-3,5-cyclo-hexadiene-1,2-diol; trans-3-Hydroxycinnamate; cis-3-(3-Carboxyethenyl)-3,5-cyclohexadiene-1,2-diol; trans-2,3-Dihydroxycinnamate; 2-Hydroxy-6-ketononatrienedioate; 5-Carboxy-2-pentenoyl-CoA; (3S)-3-Hydroxyadipyl-CoA; Phenylglyoxylyl-CoA; 3-Oxo-5,6-dehydrosuberyl-CoA; 3-Oxo-5,6-dehydrosuberyl-CoA semialdehyde; 2-Oxepin-2(3H)-ylideneacetyl-CoA; 2-(1,2-Epoxy-1,2-dihydrophenyl)acetyl-CoA

This pathway is Phenylalanine metabolism - Anopheles coluzzii.
KEGG pathway acoz00360
Class: Metabolism > Amino acid metabolism

## Related pathways
  Glycolysis / Gluconeogenesis; Citrate cycle (TCA cycle); Tyrosine metabolism; Phenylalanine, tyrosine and tryptophan biosynthesis
